Organism: Crossiella cryophila. Proteins placed by automatic annotation (unreviewed entries).

Sub-pathway: ppGpp from GTP
Step 1 of 2: GTP diphosphokinase (EC 2.7.6.5). Genes: HNR67_007068 (A0A7W7CGR7)
  GTP + ATP = guanosine 3'-diphosphate 5'-triphosphate + AMP [RHEA:22088]

Pathway: ppGpp biosynthesis (purine metabolism) in Crossiella cryophila.
